# Solute transport > channels > magnesium cation transporter (MMgT)

Organism: Elaeis guineensis
Source: MapMan bin assignment (PLAZA 5.0)

Genes assigned to this bin (2):
- p5.00_sc00010_p0019
- p5.00_sc00025_p0196

Identifier: 24.3.13
Parent bin: Solute transport > channels
